Protein homeostasis > ubiquitin-proteasome system > ubiquitin-fold protein deconjugation > RUB deconjugation > COP9 signalosome complex > component CSN1
Secale cereale, MapMan bin assignment (PLAZA 5.0)

Identifier: 19.2.3.3.1.1
Parent bin: Protein homeostasis > ubiquitin-proteasome system > ubiquitin-fold protein deconjugation > RUB deconjugation > COP9 signalosome complex

Genes assigned to this bin (4):
GWHGASIY002291 GWHGASIY002300 GWHGASIY030135 GWHGASIY030145
